Organism: Calcarius ornatus. Proteins placed by automatic annotation (unreviewed entries).

Sub-pathway: alpha-D-mannose 1-phosphate from D-fructose 6-phosphate
Step 1 of 2: mannose-6-phosphate isomerase (EC 5.3.1.8). Genes: Mpi (CALORN_R13929, A0A852A0I6)
  D-mannose 6-phosphate = D-fructose 6-phosphate [RHEA:12356]
Step 2 of 2: phosphomannomutase (EC 5.4.2.8). Genes: Pmm1 (CALORN_R04369, A0A851ZEA5), Pmm2 (CALORN_R03943, A0A851ZLH0)
  alpha-D-mannose 1-phosphate = D-mannose 6-phosphate [RHEA:11140]

Not placed at a step:
Other members. Genes: Gmppba (CALORN_R04954, A0A852A5Z9)

Pathway: GDP-alpha-D-mannose biosynthesis (nucleotide-sugar biosynthesis) in Calcarius ornatus.
